Organism: Brachypodium distachyon
Source: MapMan bin assignment (PLAZA 5.0)

Component eIF4E (1):
- LOC100835514 (eukaryotic translation initiation factor 4E-1)

Component eIF4G (2):
- LOC100840186 (eukaryotic translation initiation factor 4G)
- LOC100842805 (eukaryotic translation initiation factor 4G)

MapMan bin: Protein biosynthesis > translation initiation > mRNA loading > eIF4F mRNA unwinding complex
Identifier: 17.4.2.3
Parent bin: Protein biosynthesis > translation initiation > mRNA loading
Child terms with annotated genes: Protein biosynthesis > translation initiation > mRNA loading > eIF4F mRNA unwinding complex > component eIF4E (1); Protein biosynthesis > translation initiation > mRNA loading > eIF4F mRNA unwinding complex > component eIF4G (2)
